MapMan bin: Multi-process regulation > ppGpp (hyperphosphorylated guanylate) signalling
Species: Hordeum vulgare
Database: MapMan bin assignment (PLAZA 5.0)
Identifier: 27.13
Parent bin: Multi-process regulation
Child terms with annotated genes: Multi-process regulation > ppGpp (hyperphosphorylated guanylate) signalling > ppGpp synthetase (CRSH) (1); Multi-process regulation > ppGpp (hyperphosphorylated guanylate) signalling > bifunctional ppGpp synthetase and hydrolase (RSH) (2); Multi-process regulation > ppGpp (hyperphosphorylated guanylate) signalling > ppGpp hydrolase (RSH1) (1)

Multi-process regulation > ppGpp (hyperphosphorylated guanylate) signalling > ppGpp synthetase (CRSH) (1):
Horvu_MOREX_1H01G155100

Multi-process regulation > ppGpp (hyperphosphorylated guanylate) signalling > bifunctional ppGpp synthetase and hydrolase (RSH) (2):
- Horvu_MOREX_5H01G353100
- Horvu_MOREX_2H01G212400

Multi-process regulation > ppGpp (hyperphosphorylated guanylate) signalling > ppGpp hydrolase (RSH1) (1):
Horvu_MOREX_4H01G258300
